Rsa1.0_01171.1_g00008.1 targets
Raphanus sativus, PlantRegMap

Method: promoter motif matches that lie in conserved elements or pass the FunTFBS conservation filter

Targets with a functional binding site (FunTFBS) (56):
Rsa1.0_03605.1_g00002.1, Rsa1.0_02233.1_g00002.1, Rsa1.0_03603.1_g00001.1, Rsa1.0_03602.1_g00002.1, Rsa1.0_03540.1_g00001.1, Rsa1.0_00093.1_g00004.1, Rsa1.0_00050.1_g00013.1, Rsa1.0_00609.1_g00003.1, Rsa1.0_03602.1_g00001.1, Rsa1.0_03605.1_g00003.1, Rsa1.0_03030.1_g00003.1, Rsa1.0_01707.1_g00005.1, Rsa1.0_00048.1_g00019.1, Rsa1.0_01419.1_g00017.1, Rsa1.0_04475.1_g00001.1, Rsa1.0_04021.1_g00002.1, Rsa1.0_00116.1_g00035.1, Rsa1.0_00484.1_g00007.1, Rsa1.0_00211.1_g00009.1, Rsa1.0_00630.1_g00022.1, Rsa1.0_01053.1_g00004.1, Rsa1.0_00145.1_g00020.1, Rsa1.0_00016.1_g00101.1, Rsa1.0_01837.1_g00004.1, Rsa1.0_04456.1_g00003.1,
Rsa1.0_03674.1_g00002.1, Rsa1.0_03109.1_g00004.1, Rsa1.0_01124.1_g00008.1, Rsa1.0_01837.1_g00005.1, Rsa1.0_01722.1_g00004.1, Rsa1.0_00020.1_g00004.1, Rsa1.0_00204.1_g00022.1, Rsa1.0_02257.1_g00001.1, Rsa1.0_02177.1_g00001.1, Rsa1.0_01641.1_g00006.1, Rsa1.0_04204.1_g00003.1, Rsa1.0_00257.1_g00001.1, Rsa1.0_00096.1_g00023.1, Rsa1.0_00181.1_g00024.1, Rsa1.0_00135.1_g00024.1, Rsa1.0_00354.1_g00019.1, Rsa1.0_01650.1_g00002.1, Rsa1.0_00047.1_g00017.1, Rsa1.0_00015.1_g00018.1, Rsa1.0_03660.1_g00001.1, Rsa1.0_01245.1_g00007.1, Rsa1.0_00100.1_g00046.1, Rsa1.0_00651.1_g00005.1, Rsa1.0_05083.1_g00002.1, Rsa1.0_04535.1_g00006.1,
Rsa1.0_00071.1_g00011.1, Rsa1.0_03617.1_g00001.1, Rsa1.0_05621.1_g00001.1, Rsa1.0_01441.1_g00007.1, Rsa1.0_00373.1_g00002.1, Rsa1.0_00601.1_g00016.1

Targets with a motif in a conserved element (312):
Rsa1.0_00001.1_g00004.1, Rsa1.0_00004.1_g00030.1, Rsa1.0_00006.1_g00025.1, Rsa1.0_00006.1_g00055.1, Rsa1.0_00008.1_g00051.1, Rsa1.0_00008.1_g00052.1, Rsa1.0_00012.1_g00007.1, Rsa1.0_00015.1_g00065.1, Rsa1.0_00015.1_g00084.1, Rsa1.0_00016.1_g00062.1, Rsa1.0_00016.1_g00099.1, Rsa1.0_00017.1_g00029.1, Rsa1.0_00018.1_g00005.1, Rsa1.0_00019.1_g00025.1, Rsa1.0_00021.1_g00007.1, Rsa1.0_00026.1_g00056.1, Rsa1.0_00029.1_g00010.1, Rsa1.0_00035.1_g00003.1, Rsa1.0_00037.1_g00053.1, Rsa1.0_00038.1_g00002.1, Rsa1.0_00042.1_g00006.1, Rsa1.0_00042.1_g00008.1, Rsa1.0_00044.1_g00013.1, Rsa1.0_00045.1_g00066.1, Rsa1.0_00064.1_g00012.1,
Rsa1.0_00064.1_g00033.1, Rsa1.0_00065.1_g00043.1, Rsa1.0_00067.1_g00020.1, Rsa1.0_00067.1_g00053.1, Rsa1.0_00075.1_g00009.1, Rsa1.0_00080.1_g00011.1, Rsa1.0_00082.1_g00001.1, Rsa1.0_00082.1_g00021.1, Rsa1.0_00082.1_g00034.1, Rsa1.0_00083.1_g00011.1, Rsa1.0_00083.1_g00017.1, Rsa1.0_00084.1_g00002.1, Rsa1.0_00085.1_g00019.1, Rsa1.0_00088.1_g00014.1, Rsa1.0_00092.1_g00028.1, Rsa1.0_00093.1_g00021.1, Rsa1.0_00093.1_g00030.1, Rsa1.0_00093.1_g00039.1, Rsa1.0_00094.1_g00021.1, Rsa1.0_00100.1_g00018.1, Rsa1.0_00107.1_g00039.1, Rsa1.0_00109.1_g00013.1, Rsa1.0_00112.1_g00011.1, Rsa1.0_00116.1_g00002.1, Rsa1.0_00122.1_g00034.1,
Rsa1.0_00124.1_g00029.1, Rsa1.0_00125.1_g00031.1, Rsa1.0_00134.1_g00002.1, Rsa1.0_00136.1_g00029.1, Rsa1.0_00145.1_g00022.1, Rsa1.0_00145.1_g00029.1, Rsa1.0_00157.1_g00008.1, Rsa1.0_00157.1_g00040.1, Rsa1.0_00170.1_g00017.1, Rsa1.0_00171.1_g00017.1, Rsa1.0_00180.1_g00002.1, Rsa1.0_00180.1_g00003.1, Rsa1.0_00182.1_g00008.1, Rsa1.0_00201.1_g00021.1, Rsa1.0_00205.1_g00033.1, Rsa1.0_00211.1_g00015.1, Rsa1.0_00211.1_g00027.1, Rsa1.0_00213.1_g00007.1, Rsa1.0_00215.1_g00008.1, Rsa1.0_00216.1_g00020.1, Rsa1.0_00217.1_g00014.1, Rsa1.0_00224.1_g00005.1, Rsa1.0_00236.1_g00003.1, Rsa1.0_00237.1_g00022.1, Rsa1.0_00239.1_g00014.1,
Rsa1.0_00243.1_g00021.1, Rsa1.0_00251.1_g00012.1, Rsa1.0_00255.1_g00002.1, Rsa1.0_00256.1_g00010.1, Rsa1.0_00279.1_g00022.1, Rsa1.0_00291.1_g00006.1, Rsa1.0_00293.1_g00040.1, Rsa1.0_00301.1_g00016.1, Rsa1.0_00303.1_g00004.1, Rsa1.0_00308.1_g00006.1, Rsa1.0_00309.1_g00007.1, Rsa1.0_00324.1_g00004.1, Rsa1.0_00326.1_g00017.1, Rsa1.0_00327.1_g00004.1, Rsa1.0_00335.1_g00012.1, Rsa1.0_00336.1_g00029.1, Rsa1.0_00339.1_g00034.1, Rsa1.0_00354.1_g00018.1, Rsa1.0_00365.1_g00018.1, Rsa1.0_00373.1_g00006.1, Rsa1.0_00376.1_g00013.1, Rsa1.0_00403.1_g00009.1, Rsa1.0_00404.1_g00002.1, Rsa1.0_00409.1_g00019.1, Rsa1.0_00411.1_g00009.1,
Rsa1.0_00412.1_g00004.1, Rsa1.0_00442.1_g00002.1, Rsa1.0_00448.1_g00013.1, Rsa1.0_00453.1_g00010.1, Rsa1.0_00455.1_g00006.1, Rsa1.0_00457.1_g00017.1, Rsa1.0_00467.1_g00010.1, Rsa1.0_00486.1_g00006.1, Rsa1.0_00497.1_g00002.1, Rsa1.0_00503.1_g00002.1, Rsa1.0_00503.1_g00011.1, Rsa1.0_00510.1_g00005.1, Rsa1.0_00511.1_g00005.1, Rsa1.0_00512.1_g00003.1, Rsa1.0_00512.1_g00004.1, Rsa1.0_00529.1_g00002.1, Rsa1.0_00555.1_g00001.1, Rsa1.0_00556.1_g00003.1, Rsa1.0_00557.1_g00005.1, Rsa1.0_00571.1_g00011.1, Rsa1.0_00576.1_g00010.1, Rsa1.0_00595.1_g00001.1, Rsa1.0_00596.1_g00016.1, Rsa1.0_00600.1_g00013.1, Rsa1.0_00612.1_g00014.1,
Rsa1.0_00612.1_g00015.1, Rsa1.0_00623.1_g00012.1, Rsa1.0_00632.1_g00007.1, Rsa1.0_00637.1_g00003.1, Rsa1.0_00639.1_g00008.1, Rsa1.0_00639.1_g00009.1, Rsa1.0_00648.1_g00008.1, Rsa1.0_00653.1_g00006.1, Rsa1.0_00661.1_g00006.1, Rsa1.0_00661.1_g00007.1, Rsa1.0_00672.1_g00006.1, Rsa1.0_00706.1_g00034.1, Rsa1.0_00709.1_g00011.1, Rsa1.0_00712.1_g00011.1, Rsa1.0_00713.1_g00009.1, Rsa1.0_00713.1_g00010.1, Rsa1.0_00730.1_g00005.1, Rsa1.0_00734.1_g00004.1, Rsa1.0_00736.1_g00006.1, Rsa1.0_00749.1_g00015.1, Rsa1.0_00762.1_g00010.1, Rsa1.0_00786.1_g00005.1, Rsa1.0_00805.1_g00007.1, Rsa1.0_00819.1_g00012.1, Rsa1.0_00848.1_g00012.1,
Rsa1.0_00873.1_g00003.1, Rsa1.0_00882.1_g00004.1, Rsa1.0_00948.1_g00005.1, Rsa1.0_00950.1_g00011.1, Rsa1.0_00959.1_g00012.1, Rsa1.0_00962.1_g00003.1, Rsa1.0_00995.1_g00003.1, Rsa1.0_00998.1_g00004.1, Rsa1.0_00999.1_g00002.1, Rsa1.0_01039.1_g00011.1, Rsa1.0_01042.1_g00009.1, Rsa1.0_01076.1_g00005.1, Rsa1.0_01077.1_g00010.1, Rsa1.0_01088.1_g00007.1, Rsa1.0_01092.1_g00002.1, Rsa1.0_01100.1_g00006.1, Rsa1.0_01110.1_g00006.1, Rsa1.0_01147.1_g00011.1, Rsa1.0_01149.1_g00017.1, Rsa1.0_01149.1_g00018.1, Rsa1.0_01149.1_g00019.1, Rsa1.0_01156.1_g00009.1, Rsa1.0_01157.1_g00005.1, Rsa1.0_01157.1_g00009.1, Rsa1.0_01175.1_g00002.1,
Rsa1.0_01219.1_g00009.1, Rsa1.0_01232.1_g00005.1, Rsa1.0_01254.1_g00005.1, Rsa1.0_01261.1_g00002.1, Rsa1.0_01285.1_g00001.1, Rsa1.0_01285.1_g00015.1, Rsa1.0_01306.1_g00005.1, Rsa1.0_01310.1_g00012.1, Rsa1.0_01312.1_g00004.1, Rsa1.0_01318.1_g00006.1, Rsa1.0_01341.1_g00001.1, Rsa1.0_01341.1_g00002.1, Rsa1.0_01372.1_g00006.1, Rsa1.0_01397.1_g00003.1, Rsa1.0_01434.1_g00008.1, Rsa1.0_01452.1_g00010.1, Rsa1.0_01472.1_g00006.1, Rsa1.0_01484.1_g00003.1, Rsa1.0_01496.1_g00005.1, Rsa1.0_01525.1_g00007.1, Rsa1.0_01534.1_g00007.1, Rsa1.0_01534.1_g00008.1, Rsa1.0_01536.1_g00003.1, Rsa1.0_01569.1_g00009.1, Rsa1.0_01587.1_g00003.1,
Rsa1.0_01595.1_g00006.1, Rsa1.0_01609.1_g00008.1, Rsa1.0_01618.1_g00006.1, Rsa1.0_01654.1_g00006.1, Rsa1.0_01682.1_g00003.1, Rsa1.0_01696.1_g00013.1, Rsa1.0_01701.1_g00005.1, Rsa1.0_01730.1_g00008.1, Rsa1.0_01751.1_g00006.1, Rsa1.0_01779.1_g00002.1, Rsa1.0_01798.1_g00012.1, Rsa1.0_01836.1_g00010.1, Rsa1.0_01873.1_g00003.1, Rsa1.0_01883.1_g00004.1, Rsa1.0_01883.1_g00008.1, Rsa1.0_01890.1_g00004.1, Rsa1.0_01919.1_g00002.1, Rsa1.0_01919.1_g00003.1, Rsa1.0_01943.1_g00004.1, Rsa1.0_01949.1_g00007.1, Rsa1.0_01981.1_g00006.1, Rsa1.0_02043.1_g00010.1, Rsa1.0_02043.1_g00011.1, Rsa1.0_02057.1_g00001.1, Rsa1.0_02068.1_g00011.1,
Rsa1.0_02079.1_g00002.1, Rsa1.0_02120.1_g00006.1, Rsa1.0_02166.1_g00002.1, Rsa1.0_02178.1_g00010.1, Rsa1.0_02196.1_g00008.1, Rsa1.0_02204.1_g00010.1, Rsa1.0_02223.1_g00003.1, Rsa1.0_02236.1_g00007.1, Rsa1.0_02265.1_g00003.1, Rsa1.0_02297.1_g00005.1, Rsa1.0_02342.1_g00005.1, Rsa1.0_02347.1_g00002.1, Rsa1.0_02356.1_g00002.1, Rsa1.0_02360.1_g00005.1, Rsa1.0_02369.1_g00003.1, Rsa1.0_02570.1_g00003.1, Rsa1.0_02601.1_g00004.1, Rsa1.0_02625.1_g00010.1, Rsa1.0_02628.1_g00006.1, Rsa1.0_02648.1_g00007.1, Rsa1.0_02648.1_g00009.1, Rsa1.0_02676.1_g00002.1, Rsa1.0_02723.1_g00002.1, Rsa1.0_02825.1_g00003.1, Rsa1.0_02976.1_g00006.1,
Rsa1.0_02991.1_g00007.1, Rsa1.0_03068.1_g00002.1, Rsa1.0_03073.1_g00001.1, Rsa1.0_03098.1_g00003.1, Rsa1.0_03107.1_g00004.1, Rsa1.0_03160.1_g00002.1, Rsa1.0_03171.1_g00004.1, Rsa1.0_03172.1_g00002.1, Rsa1.0_03233.1_g00004.1, Rsa1.0_03245.1_g00001.1, Rsa1.0_03253.1_g00004.1, Rsa1.0_03275.1_g00006.1, Rsa1.0_03336.1_g00004.1, Rsa1.0_03399.1_g00004.1, Rsa1.0_03414.1_g00004.1, Rsa1.0_03438.1_g00003.1, Rsa1.0_03452.1_g00003.1, Rsa1.0_03545.1_g00007.1, Rsa1.0_03590.1_g00002.1, Rsa1.0_03594.1_g00005.1, Rsa1.0_03644.1_g00002.1, Rsa1.0_03649.1_g00003.1, Rsa1.0_03733.1_g00002.1, Rsa1.0_03852.1_g00001.1, Rsa1.0_03937.1_g00004.1,
Rsa1.0_03956.1_g00004.1, Rsa1.0_04197.1_g00001.1, Rsa1.0_04274.1_g00001.1, Rsa1.0_04288.1_g00004.1, Rsa1.0_04369.1_g00005.1, Rsa1.0_04396.1_g00002.1, Rsa1.0_04396.1_g00003.1, Rsa1.0_04449.1_g00004.1, Rsa1.0_04565.1_g00001.1, Rsa1.0_04574.1_g00002.1, Rsa1.0_04583.1_g00002.1, Rsa1.0_04594.1_g00002.1, Rsa1.0_04602.1_g00001.1, Rsa1.0_04635.1_g00002.1, Rsa1.0_04918.1_g00002.1, Rsa1.0_04985.1_g00003.1, Rsa1.0_05015.1_g00001.1, Rsa1.0_05051.1_g00003.1, Rsa1.0_05172.1_g00003.1, Rsa1.0_05177.1_g00004.1, Rsa1.0_05262.1_g00003.1, Rsa1.0_05361.1_g00003.1, Rsa1.0_05583.1_g00002.1, Rsa1.0_05689.1_g00003.1, Rsa1.0_05799.1_g00002.1,
Rsa1.0_05890.1_g00001.1, Rsa1.0_05954.1_g00002.1, Rsa1.0_05979.1_g00002.1, Rsa1.0_06009.1_g00003.1, Rsa1.0_06344.1_g00003.1, Rsa1.0_06344.1_g00004.1, Rsa1.0_06424.1_g00002.1, Rsa1.0_06545.1_g00003.1, Rsa1.0_06753.1_g00002.1, Rsa1.0_06883.1_g00001.1, Rsa1.0_06930.1_g00001.1, Rsa1.0_06974.1_g00001.1
